# Naphthalene degradation - Thermaerobacillus caldiproteolyticus
KEGG pathway acai00626
Organism: Thermaerobacillus caldiproteolyticus (Prokaryotes > Bacteria > Bacilli > Thermaerobacillus)
The steps and any description are KEGG's general ones. This genome's genes are matched to them by orthology.
Class: Metabolism > Xenobiotics biodegradation and metabolism

Reactions
1-Hydroxymethylnaphthalene => 1-Naphthaldehyde. 1-Hydroxymethylnaphthalene + NAD+ <=> 1-Naphthaldehyde + NADH + H+ (R06917, EC 1.1.1.1). Catalysed by S-(hydroxymethyl)glutathione dehydrogenase / alcohol dehydrogenase: ISX45_01955; acetaldehyde dehydrogenase / alcohol dehydrogenase: adhE (ISX45_15365); alcohol dehydrogenase, propanol-preferring: adhP (ISX45_14985).
(2-Naphthyl)methanol => 2-Naphthaldehyde. (2-Naphthyl)methanol + NAD+ <=> 2-Naphthaldehyde + NADH + H+ (R06927, EC 1.1.1.1). Catalysed by S-(hydroxymethyl)glutathione dehydrogenase / alcohol dehydrogenase: ISX45_01955; acetaldehyde dehydrogenase / alcohol dehydrogenase: adhE; alcohol dehydrogenase, propanol-preferring: adhP.
